L-homocysteine biosynthesis in Pavo cristatus

Class: Amino-acid biosynthesis. Proteins placed by automatic annotation (unreviewed entries).

Sub-pathway: L-homocysteine from S-adenosyl-L-homocysteine
Step 1 of 1: adenosylhomocysteinase (EC 3.13.2.1). Genes: ENSPSTG00000002401.1 (A0A8C9ENI7), ENSPSTG00000002883.1 (A0A8C9L591)
  S-adenosyl-L-homocysteine + H2O = L-homocysteine + adenosine [RHEA:21708]
